TRNA-queuosine biosynthesis in Marinobacter segnicrescens

Class: tRNA modification. Proteins placed by automatic annotation (unreviewed entries).

Member: preQ1 synthase (EC 1.7.1.13). Genes: queF (SAMN04487962_101121, A0A1H9YEB3)
  7-aminomethyl-7-carbaguanine + 2 NADP(+) = 7-cyano-7-carbaguanine + 2 NADPH + 3 H(+) [RHEA:13409]
Member: tRNA-guanosine(34) preQ1 transglycosylase (EC 2.4.2.29). Genes: tgt (SAMN04487962_101105, A0A1H9YDE9)
  7-aminomethyl-7-carbaguanine + guanosine(34) in tRNA = 7-aminomethyl-7-carbaguanosine(34) in tRNA + guanine [RHEA:24104]
Member: S-adenosylmethionine:tRNA ribosyltransferase-isomerase (EC 2.4.99.17). Genes: queA (SAMN04487962_101106, A0A1H9YDP4)
  7-aminomethyl-7-carbaguanosine(34) in tRNA + S-adenosyl-L-methionine = epoxyqueuosine(34) in tRNA + adenine + L-methionine + 2 H(+) [RHEA:32155]
Member: epoxyqueuosine reductase (EC 1.17.99.6). Genes: queG (SAMN04487962_103184, A0A1I0B0L3)
  epoxyqueuosine(34) in tRNA + AH2 = queuosine(34) in tRNA + A + H2O [RHEA:32159]
